Organism: Furnarius figulus. Proteins placed by automatic annotation (unreviewed entries).

Member. Genes: Inpp4b (FURFIG_R11655, A0A7K5B0T2)
  1D-myo-inositol 3,4-bisphosphate + H2O = 1D-myo-inositol 3-phosphate + phosphate [RHEA:43388]
Member. Genes: Inpp4a (FURFIG_R14052, A0A7K5B645)
  1D-myo-inositol 3,4-bisphosphate + H2O = 1D-myo-inositol 3-phosphate + phosphate [RHEA:43388]
  1D-myo-inositol 1,3,4-trisphosphate + H2O = 1D-myo-inositol 1,3-bisphosphate + phosphate [RHEA:43392]

Pathway: phosphatidylinositol signaling pathway (signal transduction) in Furnarius figulus.
